Xylan degradation in Actinoplanes octamycinicus

Class: Glycan degradation. Proteins placed by automatic annotation (unreviewed entries).

Other members. Genes: BJY16_006687 (A0A7W7H3G4), BJY16_002629 (A0A7W7M6W1)
